A KEGG organism pathway
Organism: Myotis lucifugus (little brown bat) (Eukaryotes > Animals > Mammals > Chiroptera)
Derived from the reference map by orthology, which does not show that the pathway is active here.

Reaction sequence 1:
1. Lactosylceramide => Lc3Cer. UDP-N-acetyl-D-glucosamine + Lactosylceramide <=> UDP + Lc3Cer (R05971, EC 2.4.1.206). Catalysed by beta-1,3-N-acetylglucosaminyltransferase 5: B3GNT5 (102423549).
2. Lc3Cer => Lc4Cer. UDP-D-galactose + Lc3Cer <=> UDP + Lc4Cer (R06006, EC 2.4.1.86). Catalysed by beta-1,3-galactosyltransferase 5: 102417244, 102437880; beta-1,3-galactosyltransferase 1: B3GALT1 (102441365); beta-1,3-galactosyltransferase 2: B3GALT2 (102426449).

Further reactions:
  Lc3Cer => Paragloboside. UDP-D-galactose + Lc3Cer <=> UDP + Paragloboside (R05977, EC 2.4.1.275, 2.4.1.-). Catalysed by beta-1,4-galactosyltransferase 1: B4GALT1 (102435984); beta-1,4-galactosyltransferase 2: B4GALT2 (102418125); beta-1,4-galactosyltransferase 3: B4GALT3 (102442829); beta-1,4-galactosyltransferase 4: B4GALT4 (102424615).
  Lc4Cer => 3'-isoLM1. CMP-N-acetylneuraminate + Lc4Cer <=> CMP + 3'-isoLM1 (R06153, EC 2.4.3.6). Catalysed by N-acetyllactosaminide alpha-2,3-sialyltransferase (sialyltransferase 6): ST3GAL3 (102419281); beta-galactoside alpha-2,3-sialyltransferase (sialyltransferase 4C): ST3GAL4 (102428779).
  Lc4Cer => IV2Fuc-Lc4Cer. GDP-L-fucose + Lc4Cer <=> GDP + IV2Fuc-Lc4Cer (R06156, EC 2.4.1.69). Catalysed by galactoside 2-L-fucosyltransferase 1/2: 102425138, FUT1 (102430088), 102433448, 102433757.
  IV2Fuc-Lc4Cer => Type IA glycolipid. UDP-N-acetyl-D-galactosamine + IV2Fuc-Lc4Cer <=> UDP + Type IA glycolipid (R06167, EC 2.4.1.40). Catalysed by histo-blood group ABO system transferase: 102435523, 102436658, 102436972.
  IV2Fuc-Lc4Cer => Type IB glycolipid. UDP-D-galactose + IV2Fuc-Lc4Cer <=> UDP + Type IB glycolipid (R06168, EC 2.4.1.37). Catalysed by histo-blood group ABO system transferase: 102435523, 102436658, 102436972.
  Lc4Cer => (Gal)3 (Glc)1 (GlcNAc)1 (Cer)1. UDP-D-galactose + Lc4Cer <=> UDP + G00038 (R06169, EC 2.4.1.87). Catalysed by N-acetyllactosaminide 3-alpha-galactosyltransferase: 102418670.
  (Gal)3 (Glc)1 (GlcNAc)1 (Cer)1 => Type IB glycolipid. GDP-L-fucose + G00038 <=> GDP + Type IB glycolipid (R06170, EC 2.4.1.69). Catalysed by galactoside 2-L-fucosyltransferase 1/2: 102425138, FUT1, 102433448, 102433757.
  Paragloboside => nLc5Cer. UDP-N-acetyl-D-glucosamine + Paragloboside <=> UDP + nLc5Cer (R05975, EC 2.4.1.149). Catalysed by N-acetyllactosaminide beta-1,3-N-acetylglucosaminyltransferase: B3GNT2 (106694331); beta-1,3-N-acetylglucosaminyltransferase 3: B3GNT3 (102428358); beta-1,3-N-acetylglucosaminyltransferase 4: B3GNT4 (102432275).
  nLc5Cer => nLc6Cer. UDP-D-galactose + nLc5Cer <=> UDP + nLc6Cer (R06033, EC 2.4.1.-). Catalysed by beta-1,4-galactosyltransferase 1: B4GALT1; beta-1,4-galactosyltransferase 3: B4GALT3; beta-1,4-galactosyltransferase 4: B4GALT4.
  nLc6Cer => nLc7Cer. UDP-N-acetyl-D-glucosamine + nLc6Cer <=> UDP + nLc7Cer (R05974, EC 2.4.1.149). Catalysed by N-acetyllactosaminide beta-1,3-N-acetylglucosaminyltransferase: B3GNT2; beta-1,3-N-acetylglucosaminyltransferase 3: B3GNT3.
  nLc6Cer => VI2Fuc-nLc6. GDP-L-fucose + nLc6Cer <=> GDP + VI2Fuc-nLc6 (R06035, EC 2.4.1.69). Catalysed by galactoside 2-L-fucosyltransferase 1/2: 102425138, FUT1, 102433448, 102433757.
  VI2Fuc-nLc6 => (Gal)3 (Glc)1 (GlcNAc)2 (LFuc)2 (Cer)1. GDP-L-fucose + VI2Fuc-nLc6 <=> GDP + G00081 (R06076, EC 2.4.1.152, 2.4.1.65). Catalysed by 4-galactosyl-N-acetylglucosaminide 3-alpha-L-fucosyltransferase: FUT9 (102419938); galactoside alpha-1,3-fucosyltransferase 4: FUT4 (102426920); galactoside alpha-1,3-fucosyltransferase 5: 102420280.
  (Gal)3 (Glc)1 (GlcNAc)2 (LFuc)2 (Cer)1 => Trifucosyl Lewis y. GDP-L-fucose + G00081 <=> GDP + Trifucosyl Lewis y (R06227, EC 2.4.1.152, 2.4.1.65, 2.4.1.-). Catalysed by 4-galactosyl-N-acetylglucosaminide 3-alpha-L-fucosyltransferase: FUT9; galactoside alpha-1,3-fucosyltransferase 4: FUT4; galactoside alpha-1,3-fucosyltransferase 5: 102420280.
  VI2Fuc-nLc6 => (Gal)4 (Glc)1 (GlcNAc)2 (LFuc)1 (Cer)1. UDP-D-galactose + VI2Fuc-nLc6 <=> UDP + G00083 (R06190, EC 2.4.1.37). Catalysed by histo-blood group ABO system transferase: 102435523, 102436658, 102436972.
  VI2Fuc-nLc6 => (Gal)3 (GalNAc)1 (Glc)1 (GlcNAc)2 (LFuc)1 (Cer)1. UDP-N-acetyl-D-galactosamine + VI2Fuc-nLc6 <=> UDP + G00072 (R06193, EC 2.4.1.40). Catalysed by histo-blood group ABO system transferase: 102435523, 102436658, 102436972.
  nLc6Cer => VI3NeuAc-nLc6Cer. CMP-N-acetylneuraminate + nLc6Cer <=> CMP + VI3NeuAc-nLc6Cer (R06037, EC 2.4.3.6). Catalysed by N-acetyllactosaminide alpha-2,3-sialyltransferase (sialyltransferase 10): ST3GAL6 (102435350).
  nLc6Cer => V3Fuc-nLc6Cer. GDP-L-fucose + nLc6Cer <=> GDP + V3Fuc-nLc6Cer (R06038, EC 2.4.1.152, 2.4.1.65, 2.4.1.-). Catalysed by 4-galactosyl-N-acetylglucosaminide 3-alpha-L-fucosyltransferase: FUT9; galactoside alpha-1,3-fucosyltransferase 4: FUT4; galactoside alpha-1,3-fucosyltransferase 5: 102420280.
  V3Fuc-nLc6Cer => V3Fuc,III3Fuc-nLc6Cer. GDP-L-fucose + V3Fuc-nLc6Cer <=> GDP + V3Fuc,III3Fuc-nLc6Cer (R06221, EC 2.4.1.152, 2.4.1.65, 2.4.1.-). Catalysed by 4-galactosyl-N-acetylglucosaminide 3-alpha-L-fucosyltransferase: FUT9; galactoside alpha-1,3-fucosyltransferase 4: FUT4; galactoside alpha-1,3-fucosyltransferase 5: 102420280.
  nLc6Cer => (Gal)3 (Glc)1 (GlcNAc)3 (Cer)1. UDP-N-acetyl-D-glucosamine + nLc6Cer <=> UDP + G00077 (R06189, EC 2.4.1.150). Catalysed by N-acetyllactosaminide beta-1,6-N-acetylglucosaminyltransferase: 102426091, 111823016.
  nLc6Cer => III3Fuc-nLc6Cer. GDP-L-fucose + nLc6Cer <=> GDP + III3Fuc-nLc6Cer (R06230, EC 2.4.1.152, 2.4.1.65, 2.4.1.-). Catalysed by 4-galactosyl-N-acetylglucosaminide 3-alpha-L-fucosyltransferase: FUT9; galactoside alpha-1,3-fucosyltransferase 4: FUT4; galactoside alpha-1,3-fucosyltransferase 5: 102420280.
  Paragloboside => IV3Gala-nLc4-Cer. UDP-D-galactose + Paragloboside <=> UDP + IV3Gala-nLc4-Cer (R05978, EC 2.4.1.87). Catalysed by N-acetyllactosaminide 3-alpha-galactosyltransferase: 102418670.
  IV3Gala-nLc4-Cer => Type II B antigen. GDP-L-fucose + IV3Gala-nLc4-Cer <=> GDP + Type II B antigen (R06027, EC 2.4.1.-). Catalysed by galactoside 2-L-fucosyltransferase 1/2: 102425138, FUT1, 102433448, 102433757.
  Paragloboside => IV2Fuc-nLc4Cer. GDP-L-fucose + Paragloboside <=> GDP + IV2Fuc-nLc4Cer (R06024, EC 2.4.1.69). Catalysed by galactoside 2-L-fucosyltransferase 1/2: 102425138, FUT1, 102433448, 102433757.
  IV2Fuc-nLc4Cer => Type II B antigen. UDP-D-galactose + IV2Fuc-nLc4Cer <=> UDP + Type II B antigen (R06029, EC 2.4.1.37). Catalysed by histo-blood group ABO system transferase: 102435523, 102436658, 102436972.
  IV2Fuc-nLc4Cer => III3,IV2Fuc-nLc4Cer. GDP-L-fucose + IV2Fuc-nLc4Cer <=> GDP + III3,IV2Fuc-nLc4Cer (R06095, EC 2.4.1.152, 2.4.1.65, 2.4.1.-). Catalysed by 4-galactosyl-N-acetylglucosaminide 3-alpha-L-fucosyltransferase: FUT9; galactoside alpha-1,3-fucosyltransferase 4: FUT4; galactoside alpha-1,3-fucosyltransferase 5: 102420280.
  IV2Fuc-nLc4Cer => Type II A antigen. UDP-N-acetyl-D-galactosamine + IV2Fuc-nLc4Cer <=> UDP + Type II A antigen (R06187, EC 2.4.1.40). Catalysed by histo-blood group ABO system transferase: 102435523, 102436658, 102436972.
  Paragloboside => III3Fuc-nLc4Cer. GDP-L-fucose + Paragloboside <=> GDP + III3Fuc-nLc4Cer (R06025, EC 2.4.1.152, 2.4.1.65, 2.4.1.-). Catalysed by 4-galactosyl-N-acetylglucosaminide 3-alpha-L-fucosyltransferase: FUT9; galactoside alpha-1,3-fucosyltransferase 4: FUT4; galactoside alpha-1,3-fucosyltransferase 5: 102420280.
  Paragloboside => Sialyl-3-paragloboside. CMP-N-acetylneuraminate + Paragloboside <=> CMP + Sialyl-3-paragloboside (R06026, EC 2.4.3.6). Catalysed by N-acetyllactosaminide alpha-2,3-sialyltransferase (sialyltransferase 10): ST3GAL6.
  Sialyl-3-paragloboside => 3',8'-LD1. CMP-N-acetylneuraminate + Sialyl-3-paragloboside <=> CMP + 3',8'-LD1 (R06032, EC 2.4.3.8). Catalysed by alpha-N-acetylneuraminate alpha-2,8-sialyltransferase (sialyltransferase 8A): ST8SIA1 (102436879).
  Sialyl-3-paragloboside => IV3NeuAc,III3Fuc-nLc4Cer. GDP-L-fucose + Sialyl-3-paragloboside <=> GDP + IV3NeuAc,III3Fuc-nLc4Cer (R06075, EC 2.4.1.65, 2.4.1.-). Catalysed by galactoside alpha-1,3-fucosyltransferase 4: FUT4; galactoside alpha-1,3-fucosyltransferase 5: 102420280.
  Sialyl-3-paragloboside => IV4GalNAcb-SPG ganglioside. Sialyl-3-paragloboside + UDP-N-acetyl-D-galactosamine <=> IV4GalNAcb-SPG ganglioside + UDP (R13169, EC 2.4.1.165). Catalysed by beta-1,4-N-acetylgalactosaminyltransferase 2: B4GALNT2 (102419850).
  Paragloboside => PX2. UDP-N-acetyl-D-galactosamine + Paragloboside <=> UDP + PX2 (R11378, EC 2.4.1.79). Catalysed by galactosylgalactosylglucosylceramide beta-D-acetylgalactosaminyltransferase: 102437524, B3GALNT1 (102439809).
  Gal-TypeIIA glycolipid => Type IIIH glycolipid. GDP-L-fucose + Gal-TypeIIA glycolipid <=> GDP + Type IIIH glycolipid (R06031, EC 2.4.1.69). Catalysed by galactoside 2-L-fucosyltransferase 1/2: 102425138, FUT1, 102433448, 102433757.
  Type IIIH glycolipid => Type IIIA glycolipid. UDP-N-acetyl-D-galactosamine + Type IIIH glycolipid <=> UDP + Type IIIA glycolipid (R06197, EC 2.4.1.40). Catalysed by histo-blood group ABO system transferase: 102435523, 102436658, 102436972.
  nLc8Cer => (Gal)4 (Glc)1 (GlcNAc)3 (LFuc)1 (Cer)1. GDP-L-fucose + nLc8Cer <=> GDP + G00084 (R06039, EC 2.4.1.152, 2.4.1.65, 2.4.1.-). Catalysed by 4-galactosyl-N-acetylglucosaminide 3-alpha-L-fucosyltransferase: FUT9; galactoside alpha-1,3-fucosyltransferase 4: FUT4; galactoside alpha-1,3-fucosyltransferase 5: 102420280.
  (Gal)4 (Glc)1 (GlcNAc)3 (LFuc)1 (Cer)1 => (Gal)4 (Glc)1 (GlcNAc)3 (LFuc)2 (Cer)1. GDP-L-fucose + G00084 <=> GDP + G00085 (R06222, EC 2.4.1.152, 2.4.1.65, 2.4.1.-). Catalysed by 4-galactosyl-N-acetylglucosaminide 3-alpha-L-fucosyltransferase: FUT9; galactoside alpha-1,3-fucosyltransferase 4: FUT4; galactoside alpha-1,3-fucosyltransferase 5: 102420280.
  (Gal)4 (Glc)1 (GlcNAc)3 (LFuc)2 (Cer)1 => (Gal)4 (Glc)1 (GlcNAc)3 (LFuc)3 (Cer)1. GDP-L-fucose + G00085 <=> GDP + G00086 (R06224, EC 2.4.1.152, 2.4.1.65, 2.4.1.-). Catalysed by 4-galactosyl-N-acetylglucosaminide 3-alpha-L-fucosyltransferase: FUT9; galactoside alpha-1,3-fucosyltransferase 4: FUT4; galactoside alpha-1,3-fucosyltransferase 5: 102420280.
  (Gal)4 (GalNAc)1 (Glc)1 (GlcNAc)2 (LFuc)1 (Cer)1 => (Gal)4 (GalNAc)1 (Glc)1 (GlcNAc)2 (LFuc)2 (Cer)1. GDP-L-fucose + G00073 <=> GDP + G00074 (R06041, EC 2.4.1.69). Catalysed by galactoside 2-L-fucosyltransferase 1/2: 102425138, FUT1, 102433448, 102433757.
  (Gal)4 (GalNAc)1 (Glc)1 (GlcNAc)2 (LFuc)2 (Cer)1 => Type IIIAb. UDP-N-acetyl-D-galactosamine + G00074 <=> UDP + Type IIIAb (R06191, EC 2.4.1.40). Catalysed by histo-blood group ABO system transferase: 102435523, 102436658, 102436972.
  GDP-L-fucose + iso-nLc8Cer <=> GDP + Monofucosyllactoisooctaosylceramide (R06085, EC 2.4.1.69). Catalysed by galactoside 2-L-fucosyltransferase 1/2: 102425138, FUT1, 102433448, 102433757.
  GDP-L-fucose + Monofucosyllactoisooctaosylceramide <=> GDP + G00079 (R06086, EC 2.4.1.69). Catalysed by galactoside 2-L-fucosyltransferase 1/2: 102425138, FUT1, 102433448, 102433757.
  GDP-L-fucose + iso-nLc8Cer <=> GDP + Monofucosyllactoisooctaosylceramide (R06089, EC 2.4.1.69). Catalysed by galactoside 2-L-fucosyltransferase 1/2: 102425138, FUT1, 102433448, 102433757.
  GDP-L-fucose + Monofucosyllactoisooctaosylceramide <=> GDP + G00079 (R06090, EC 2.4.1.69). Catalysed by galactoside 2-L-fucosyltransferase 1/2: 102425138, FUT1, 102433448, 102433757.

Compounds on the reference map, across all species:
Lc3Cer; Lc4Cer; (Gal)3 (Glc)1 (GlcNAc)1 (Cer)1; Type IB glycolipid; BLeb glycolipid; Type IA glycolipid; ALeb glycolipid; IV2Fuc-Lc4Cer; IV2Fuc,III4Fuc-Lc4Cer; Fuc-Lc4Cer; 3'-isoLM1; Fuc-3'-isoLM1; Paragloboside; IV3Gala-nLc4-Cer; Type II B antigen; Type II A antigen; IV2Fuc-nLc4Cer; III3,IV2Fuc-nLc4Cer; Gal-TypeIIA glycolipid; Type IIIH glycolipid; Type IIIA glycolipid; III3Fuc-nLc4Cer; Sialyl-6-paragloboside; Sialyl-3-paragloboside; IV3NeuAc,III3Fuc-nLc4Cer; 3',8'-LD1; nLc5Cer; nLc6Cer; nLc7Cer; nLc8Cer; VI2Fuc-nLc6; (Gal)3 (GalNAc)1 (Glc)1 (GlcNAc)2 (LFuc)1 (Cer)1; (Gal)4 (GalNAc)1 (Glc)1 (GlcNAc)2 (LFuc)1 (Cer)1; (Gal)4 (GalNAc)1 (Glc)1 (GlcNAc)2 (LFuc)2 (Cer)1; Type IIIAb; III3Fuc-nLc6Cer; (Gal)3 (Glc)1 (GlcNAc)3 (Cer)1; iso-nLc8Cer; (Gal)4 (Glc)1 (GlcNAc)3 (LFuc)2 (Cer)1; (Gal)6 (Glc)1 (GlcNAc)3 (LFuc)2 (Cer)1; (Gal)3 (Glc)1 (GlcNAc)2 (LFuc)2 (Cer)1; Trifucosyl Lewis y; (Gal)4 (Glc)1 (GlcNAc)2 (LFuc)1 (Cer)1; (Gal)4 (Glc)1 (GlcNAc)3 (LFuc)1 (Cer)1; (Gal)4 (Glc)1 (GlcNAc)3 (LFuc)2 (Cer)1; (Gal)4 (Glc)1 (GlcNAc)3 (LFuc)3 (Cer)1; VI6NeuAc-nLc6Cer; VI3NeuAc-nLc6Cer; V3Fuc-nLc6Cer; V3Fuc,III3Fuc-nLc6Cer; (Gal)3 (Glc)1 (GlcNAc)2 (LFuc)1 (Neu5Ac)1 (Cer)1; Lactosylceramide; IV4Gala-nLc4-Cer; III3,IV2Fuca,IV3GalNAca-nLc4-Cer; IV4GalNAcb-SPG ganglioside; PX2; III3,IV2Fuca,IV3Gala-nLc4-Cer

The pathway described above: Glycosphingolipid biosynthesis - lacto and neolacto series - Myotis lucifugus (little brown bat)
KEGG pathway mlf00601
Class: Metabolism > Glycan biosynthesis and metabolism

Modules complete in this genome:
  Glycosphingolipid biosynthesis, lacto-series, LacCer => Lc4Cer (M00070)
  Glycosphingolipid biosynthesis, neolacto-series, LacCer => nLc4Cer (M00071)

Related pathways:
  Sphingolipid metabolism
